Organism: Triticum aestivum
Source: MapMan bin assignment (PLAZA 5.0)

Genes assigned to this bin (8):
LOC123059012, LOC123128909, LOC123135942, LOC123139498, LOC123139748, LOC123142122, LOC123146065, LOC123182259

MapMan bin: Cytoskeleton organisation > microtubular network > Kinesin microtubule-based motor protein activities > motor protein (Kinesin-10)
Identifier: 20.1.3.9
Parent bin: Cytoskeleton organisation > microtubular network > Kinesin microtubule-based motor protein activities
